Pathway: Fructose and mannose metabolism - Usitatibacter rugosus
KEGG pathway uru00051
Organism: Usitatibacter rugosus (Prokaryotes > Bacteria > Betaproteobacteria > Usitatibacter)
Genes are placed on KEGG's reference pathway by orthology. The organism may not use every step.
Class: Metabolism > Carbohydrate metabolism

[GDP-Man biosynthesis, Fru-6P => GDP-Man (module M01000, complete in this genome)]
1) D-Fructose 6-phosphate <=> D-Mannose 6-phosphate. D-Mannose 6-phosphate <=> D-Fructose 6-phosphate (R00772, EC 5.3.1.8). Catalysed by mannose-1-phosphate guanylyltransferase / mannose-6-phosphate isomerase: algA (DSM104443_02778).
2) D-Mannose 6-phosphate <=> D-Mannose 1-phosphate (R01818, EC 5.4.2.8). Catalysed by phosphomannomutase / phosphoglucomutase: algC (DSM104443_02895).
3) D-Mannose 1-phosphate => GDP-mannose. GTP + D-Mannose 1-phosphate <=> Diphosphate + GDP-mannose (R00885, EC 2.7.7.13). Catalysed by mannose-1-phosphate guanylyltransferase / mannose-6-phosphate isomerase: algA.

[GDP-L-Fuc biosynthesis, GDP-Man => GDP-L-Fuc (module M01016, complete in this genome)]
1) GDP-mannose => GDP-4-dehydro-6-deoxy-D-mannose. GDP-mannose <=> GDP-4-dehydro-6-deoxy-D-mannose + H2O (R00888, EC 4.2.1.47). Catalysed by GDPmannose 4,6-dehydratase: gmd (DSM104443_02811).
2) GDP-4-dehydro-6-deoxy-D-mannose => GDP-L-fucose. GDP-L-fucose + NADP+ <=> GDP-4-dehydro-6-deoxy-D-mannose + NADPH + H+ (R05692, EC 1.1.1.271). Catalysed by GDP-L-fucose synthase: fcl (DSM104443_02810).

[Further reactions]
* D-Fructose => D-Fructose 6-phosphate. ATP + D-Fructose <=> ADP + D-Fructose 6-phosphate (R00760, EC 2.7.1.4). Catalysed by fructokinase: mak_2 (DSM104443_02947).
* D-Fructose 6-phosphate => D-Fructose 1,6-bisphosphate. ATP + D-Fructose 6-phosphate <=> ADP + D-Fructose 1,6-bisphosphate (R00756, EC 2.7.1.11). Catalysed by ATP-dependent phosphofructokinase / diphosphate-dependent phosphofructokinase: pfp (DSM104443_03254).
* D-Fructose 6-phosphate <=> D-Fructose 1,6-bisphosphate. Diphosphate + D-Fructose 6-phosphate <=> Orthophosphate + D-Fructose 1,6-bisphosphate (R00764, EC 2.7.1.90). Catalysed by ATP-dependent phosphofructokinase / diphosphate-dependent phosphofructokinase: pfp.
* D-Fructose 1,6-bisphosphate <=> D-Glyceraldehyde 3-phosphate. D-Fructose 1,6-bisphosphate <=> Glycerone phosphate + D-Glyceraldehyde 3-phosphate (R01068, EC 4.1.2.13). Catalysed by fructose-bisphosphate aldolase, class II: cbbA (DSM104443_03754).
* D-Glyceraldehyde 3-phosphate <=> Glycerone phosphate (R01015, EC 5.3.1.1). Catalysed by triosephosphate isomerase (TIM): tpiA (DSM104443_03408).
* D-Fructose 1-phosphate <=> Glycerone phosphate + D-Glyceraldehyde (R02568, EC 4.1.2.13). Catalysed by fructose-bisphosphate aldolase, class II: cbbA.
* D-Mannose => D-Mannose 6-phosphate. Protein N(pi)-phospho-L-histidine + D-Mannose <=> Protein histidine + D-Mannose 6-phosphate (R02630, EC 2.7.1.191). Catalysed by mannose PTS system EIIA component: manX (DSM104443_04130).
* 2-Dehydro-3-deoxy-L-rhamnonate => 2,4-Diketo-3-deoxy-L-fuconate. 2-Dehydro-3-deoxy-L-rhamnonate + NAD+ <=> 2,4-Diketo-3-deoxy-L-fuconate + NADH + H+ (R11339, EC 1.1.1.401). Catalysed by 2-dehydro-3-deoxy-L-rhamnonate dehydrogenase (NAD+): lra5 (DSM104443_01671).
* 2,4-Diketo-3-deoxy-L-fuconate => (S)-Lactate. 2,4-Diketo-3-deoxy-L-fuconate + H2O <=> (S)-Lactate + Pyruvate (R10691, EC 3.7.1.26). Catalysed by 2,4-didehydro-3-deoxy-L-rhamnonate hydrolase: DSM104443_01687.
* alpha-D-Glucose <=> D-Fructose (R00878, EC 5.3.1.5). Catalysed by xylose isomerase: xylA_1 (DSM104443_02252), xylA_2 (DSM104443_02253).
* L-Fuculose 1-phosphate => (S)-Lactaldehyde + Glycerone phosphate. L-Fuculose 1-phosphate <=> Glycerone phosphate + (S)-Lactaldehyde (R02262, EC 4.1.2.17). Catalysed by L-fuculose-phosphate aldolase: novR (DSM104443_01114).
* 2-Dehydro-3-deoxy-L-fuconate => 2,4-Diketo-3-deoxy-L-fuconate. 2-Dehydro-3-deoxy-L-fuconate + NAD+ <=> 2,4-Diketo-3-deoxy-L-fuconate + NADH + H+ (R10690, EC 1.1.1.434). Catalysed by 2-dehydro-3-deoxy-L-fuconate 4-dehydrogenase: DSM104443_01688.

[Modules complete in this genome]
* GDP-L-Fuc biosynthesis, GDP-Man => GDP-L-Fuc (M01016)
* GDP-Man biosynthesis, Fru-6P => GDP-Man (M01000)
